S-adenosyl-L-methionine biosynthesis in Phreatobacter oligotrophus

Class: Amino-acid biosynthesis. Proteins placed by automatic annotation (unreviewed entries).

Other members. Genes: C8P69_102228 (A0A2T4ZG02)
